Organism: Conophthorus ponderosae. Proteins placed by automatic annotation (unreviewed entries).

Member: cytochrome-c oxidase (EC 7.1.1.9). Genes: COI (A9U9Y8)
  4 Fe(II)-[cytochrome c] + O2 + 8 H(+)(in) = 4 Fe(III)-[cytochrome c] + 2 H2O + 4 H(+)(out) [RHEA:11436]

Pathway: oxidative phosphorylation (energy metabolism) in Conophthorus ponderosae.
